RNA degradation - Pseudomyxococcus flavus
KEGG pathway pfly03018
Organism: Pseudomyxococcus flavus (Prokaryotes > Bacteria > Myxococcota > Pseudomyxococcus)
Derived from the reference map by orthology, which does not show that the pathway is active here.
Only part of this genome's gene assignments is listed here.
Class: Genetic Information Processing > Folding, sorting and degradation

The correct processing, quality control and turnover of cellular RNA molecules are critical to many aspects in the expression of genetic information. In eukaryotes, two major pathways of mRNA decay exist and both pathways are initiated by poly(A) shortening of the mRNA. In the 5' to 3' pathway, this is followed by decapping which then permits the 5' to 3' exonucleolytic degradation of transcripts. In the 3' to 5' pathway, the exosome, a large multisubunit complex, plays a key role. The exosome exists in archaeal cells, too. In bacteria, endoribonuclease E, a key enzyme involved in RNA decay and processing, organizes a protein complex called degradosome. RNase E or R interacts with the phosphate-dependent exoribonuclease polynucleotide phosphorylase, DEAD-box helicases, and additional factors in the RNA-degrading complex.

Genes
ppk1 (VZL07_14620): polyphosphate kinase [K00937; EC 2.7.4.1]
pnp (VZL07_24830): polyribonucleotide nucleotidyltransferase [K00962; EC 2.7.7.8]
pcnB (VZL07_27540): poly(A) polymerase [K00970; EC 2.7.7.19]
eno (VZL07_37855): enolase 1/2/3 [K01689; EC 4.2.1.11]
rho (VZL07_04570): transcription termination factor Rho [K03628]
rho (VZL07_27135): transcription termination factor Rho [K03628]
groL (VZL07_01000): chaperonin GroEL [K04077; EC 5.6.1.7]
groL (VZL07_37930): chaperonin GroEL [K04077; EC 5.6.1.7]
VZL07_35980: DEAD/DEAH box helicase [K11927; EC 5.6.2.7]
